Organism: Rattus norvegicus (translated from human by orthology)
Evidence: text mining, prediction, high-throughput screens or automatic expansion of pathway diagrams; not curated as such by hand

Text-mined or predicted regulation:
- Transcription factors without a cited paper, each regulates transcription of [this gene product]: A0A8I5ZMQ8 [ARACNe-GTEx, PAZAR, DoRothEA confidence D]; A6KIC0, Foxk2, Kmt2a, Sox9, Srebf1, Tgif2 [ReMap, DoRothEA confidence D]; Ets1, Foxa1, Foxp1, Gata2, Gata3, Hnf4a, Mitf, Runx1, Tal1 [PAZAR, DoRothEA confidence D]

Target: Lin54
Identifier: Q641Z1
Protein name: Protein lin-54 homolog